A KEGG organism pathway
Organism: Caproicibacter fermentans (Prokaryotes > Bacteria > Clostridia > Caproicibacter)
The steps and any description are KEGG's general ones. This genome's genes are matched to them by orthology.

## Reaction sequence 1
(1) Glycine + Lipoylprotein <=> [Protein]-S8-aminomethyldihydrolipoyllysine + CO2 (R03425, EC 1.4.4.2). Catalysed by glycine cleavage system P protein (glycine dehydrogenase) subunit 1: gcvPA (HCR03_06865); glycine cleavage system P protein (glycine dehydrogenase) subunit 2: gcvPB (HCR03_06870).
(2) [Protein]-S8-aminomethyldihydrolipoyllysine + Tetrahydrofolate <=> Dihydrolipoylprotein + 5,10-Methylenetetrahydrofolate + Ammonia (R04125, EC 2.1.2.10). Catalysed by glycine cleavage system T protein (aminomethyltransferase): gcvT (HCR03_06855).
(3) Dihydrolipoylprotein <=> Lipoylprotein. Dihydrolipoylprotein + NAD+ <=> Lipoylprotein + NADH + H+ (R03815, EC 1.8.1.4). Catalysed by dihydrolipoyl dehydrogenase: lpdA (HCR03_06880).
(4) From the substrate of step 2: Glycine + Tetrahydrofolate => Ammonia + 5,10-Methylenetetrahydrofolate. Glycine + Tetrahydrofolate + NAD+ <=> 5,10-Methylenetetrahydrofolate + Ammonia + CO2 + NADH + H+ (R01221, EC 1.4.1.27). Catalysed by glycine cleavage system P protein (glycine dehydrogenase) subunit 1: gcvPA; glycine cleavage system P protein (glycine dehydrogenase) subunit 2: gcvPB; dihydrolipoyl dehydrogenase: lpdA; glycine cleavage system T protein (aminomethyltransferase): gcvT; glycine cleavage system H protein: gcvH (HCR03_06860).

## Further reactions
Enzyme N6-(dihydrolipoyl)lysine <=> Enzyme N6-(lipoyl)lysine. Enzyme N6-(dihydrolipoyl)lysine + NAD+ <=> Enzyme N6-(lipoyl)lysine + NADH + H+ (R07618, EC 1.8.1.4). Catalysed by dihydrolipoyl dehydrogenase: lpdA.
(R)-Lipoate => Lipoyl-AMP. ATP + (R)-Lipoate <=> Diphosphate + Lipoyl-AMP (R07770, EC 6.3.1.20). Catalysed by lipoate---protein ligase: HCR03_06875.
Octanoic acid => [Lipoyl-carrier protein E2]-N6-octanoyl-L-lysine. ATP + Octanoic acid + Lipoyl-carrier protein E2 <=> [Lipoyl-carrier protein E2]-N6-octanoyl-L-lysine + AMP + Diphosphate (R12429, EC 6.3.1.20). Catalysed by lipoate---protein ligase: HCR03_06875.
(R)-Lipoate => Lipoylprotein. ATP + (R)-Lipoate + Glycine cleavage system H <=> Lipoylprotein + AMP + Diphosphate (R12433, EC 6.3.1.20). Catalysed by lipoate---protein ligase: HCR03_06875.
Dihydrolipoate => Dihydrolipoyl-AMP. ATP + Dihydrolipoate <=> Dihydrolipoyl-AMP + Diphosphate (R12434). Catalysed by lipoate---protein ligase: HCR03_06875.
(R)-Lipoate => Enzyme N6-(lipoyl)lysine. ATP + (R)-Lipoate + Lipoyl-carrier protein E2 <=> Enzyme N6-(lipoyl)lysine + AMP + Diphosphate (R12449, EC 6.3.1.20). Catalysed by lipoate---protein ligase: HCR03_06875.

## Compounds on the reference map, across all species
CO2; Ammonia; Pyruvate; Acetyl-CoA; 2-Oxoglutarate; Glycine; Thiamin diphosphate; Succinyl-CoA; Tetrahydrofolate; 3-Methyl-2-oxobutanoic acid; 5,10-Methylenetetrahydrofolate; 4-Methyl-2-oxopentanoate; 2-Oxoadipate; Glutaryl-CoA; 2-Methylpropanoyl-CoA; (S)-3-Methyl-2-oxopentanoic acid; [Protein]-S8-aminomethyldihydrolipoyllysine; Octanoyl-CoA; Lipoylprotein; Dihydrolipoate; 3-Methylbutanoyl-CoA; Dihydrolipoylprotein; 2-(alpha-Hydroxyethyl)thiamine diphosphate; 3-Carboxy-1-hydroxypropyl-ThPP; Octanoyl-[acp]; [Dihydrolipoyllysine-residue succinyltransferase] S-glutaryldihydrolipoyllysine; Octanoic acid; Enzyme N6-(lipoyl)lysine; Enzyme N6-(dihydrolipoyl)lysine; 3-Methyl-1-hydroxybutyl-ThPP; [Dihydrolipoyllysine-residue (2-methylpropanoyl)transferase] S-(3-methylbutanoyl)dihydrolipoyllysine; 2-Methyl-1-hydroxypropyl-ThPP; [Dihydrolipoyllysine-residue (2-methylpropanoyl)transferase] S-(2-methylpropanoyl)dihydrolipoyllysine; 2-Methyl-1-hydroxybutyl-ThPP; [Dihydrolipoyllysine-residue (2-methylpropanoyl)transferase] S-(2-methylbutanoyl)dihydrolipoyllysine; (S)-2-Methylbutanoyl-CoA; Lipoyl-AMP; (R)-Lipoate; [Dihydrolipoyllysine-residue succinyltransferase] S-succinyldihydrolipoyllysine; [Dihydrolipoyllysine-residue acetyltransferase] S-acetyldihydrolipoyllysine; [Glycine cleavage system H]-N6-octanoyl-L-lysine; [Lipoyl-carrier protein E2]-N6-octanoyl-L-lysine; Dihydrolipoyl-AMP; 4-Carboxy-1-hydroxybutyryl-ThPP

The pathway described above: Lipoic acid metabolism - Caproicibacter fermentans
KEGG pathway cfem00785
Class: Metabolism > Metabolism of cofactors and vitamins

## Modules complete in this genome
Glycine cleavage system (M00621)
Pyruvate oxidation, pyruvate => acetyl-CoA (M00307)

## Related pathways
Citrate cycle (TCA cycle); Fatty acid biosynthesis; Glycine, serine and threonine metabolism; Valine, leucine and isoleucine degradation; Lysine degradation; Pyruvate metabolism
